EMBL GEMs Bacillus anthracis str Ames: genome-scale metabolic model of Bacillus anthracis str Ames
Built automatically with CarveMe from the RefSeq genome (Machado et al. 2018, PMID 30192979).

The model has 1662 reactions, 1175 metabolites and 941 genes. Metabolites by compartment: cytosol 794, extracellular space 194, periplasm 187.
The model file names no subsystems; reactions are grouped by the subsystem or pathway that their identifiers have in BiGG, VMH, KEGG or MetaCyc, so a group may be only a fragment of its pathway.

Subsystems (reactions, genes):
- Exchange and demand reactions: 198, 0
- Transport, Inner Membrane: 120, 55
- Nucleotide Salvage Pathway: 116, 78
- Cell Envelope Biosynthesis: 115, 38
- Cofactor and Prosthetic Group Biosynthesis: 112, 121
- Glycerophospholipid metabolism: 100, 15
- Transport: 99, 119
- Transport, Outer Membrane Porin: 81, 2
- Alternate Carbon Metabolism: 71, 63
- Transport, extracellular: 53, 52
- Membrane Lipid Metabolism: 41, 18
- Arginine and proline metabolism: 30, 39
- Amino acids and related molecules: 25, 22
- Tyrosine, Tryptophan, and Phenylalanine Metabolism: 22, 22
- Glycolysis / Gluconeogenesis: 20, 31
- Reactions with no subsystem: 20, 19
- Valine, leucine, and isoleucine metabolism: 19, 17
- Inorganic Ion Transport and Metabolism: 19, 9
- Purine and Pyrimidine Biosynthesis: 18, 19
- Murein Recycling: 17, 10
- Methionine Metabolism: 17, 13
- Nucleotides and nucleic acids: 13, 8
- Cysteine Metabolism: 13, 16
- Threonine and Lysine Metabolism: 13, 18
- Transport, Outer Membrane: 12, 2
- Carbohydrates and related molecules: 12, 12
- Histidine metabolism: 12, 12
- Murein Biosynthesis: 12, 7
- Oxidative Phosphorylation: 11, 18
- Glycine and Serine Metabolism: 11, 14
- Pyruvate metabolism: 10, 9
- Citric Acid Cycle: 10, 15
- Pentose phosphate pathway: 10, 13
- Folate Metabolism: 9, 10
- Alanine and Aspartate Metabolism: 9, 18
- Phosphate and sulfur: 8, 2
- Lipids: 7, 13
- Valine, leucine and isoleucine degradation: 7, 9
- Anaplerotic Reactions: 7, 10
- Nitrogen metabolism: 6, 3
- Aromatic Compounds Degradation, B Ketoadipate pathway: 5, 1
- Coenzymes and prosthetic groups: 5, 6
- Amino Acid Metabolism: 5, 6
- Methylglyoxal Metabolism: 5, 8
- 4 hydroxyphenylacetate catabolism: 5, 2
- Membrane bioenergetics: 5, 15
- Pyrimidine metabolism: 5, 7
- Fatty Acid Metabolism: 5, 0
- Nucleotide Metabolism: 4, 4
- Butanoate metabolism: 4, 5
- Purine metabolism: 4, 4
- Fatty Acid Degradation: 3, 9
- Lysine biosynthesis: 3, 2
- Glycerolipid metabolism: 3, 6
- Fatty acid activation: 3, 4
- Galactose metabolism: 3, 1
- Glutamate metabolism: 3, 4
- Glucan Metabolism: 3, 1
- Glyoxylate and dicarboxylate metabolism: 3, 3
- Glyoxylate Metabolism: 3, 2
- Fatty acid synthesis: 3, 6
- Propanoate metabolism: 2, 3
- Tryptophan metabolism: 2, 4
- Sulfur metabolism: 2, 1
- ATP-driven transport: 2, 3
- Glycine, serine and threonine metabolism: 2, 3
- Starch and sucrose metabolism: 2, 4
- Aromatic Compound degradation: 2, 1
- Other Amino Acid Metabolism: 2, 1
- Folate biosynthesis: 2, 2
- Riboflavin metabolism: 2, 2
- Fructose and mannose metabolism: 2, 4
- Energy Metabolism: 2, 0
- Respiratory chain: 2, 1
- Tyrosine metabolism: 2, 1
- Biomass and maintenance functions: 2, 4
- TCA cycle: 2, 5
- Respiration: 2, 2
- Ubiquinone and other terpenoid-quinone biosynthesis: 1, 1
- Benzoate degradation: 1, 1
- Carbohydrate Metabolism: 1, 1
- Vitamins & Cofactor Biosynthesis: 1, 2
- Alternate Carbon, Butanediol Metabolism: 1, 7
- Purine metabolism (De novo): 1, 2
- Stickland Reaction: 1, 1
- Redox Metabolism: 1, 1
- Phenylalanine, tyrosine and tryptophan biosynthesis: 1, 2
- ARG transport: 1, 1
- UTP/CTP de novo Synthesis: 1, 0
- Cellulose Metabolism: 1, 1
- Methane metabolism: 1, 2
- Photosynthesis: 1, 0
- Glycolysis: 1, 0
- One carbon pool by folate: 1, 2
- Putative Transporters: 1, 1
- Nitrite metabolism: 1, 1
- Terpenoid backbone biosynthesis: 1, 1
- Central Metabolism: 1, 1
- Fatty acid elongation: 1, 5
- 1 2 Propanediol Catabolism: 1, 1
- Inositol Metabolism: 1, 1
- Wood Ljungadhl Pathway: 1, 0
- Nicotinate and nicotinamide metabolism: 1, 1
- Nitrate Reduction Pathway: 1, 0
- Photorespiration/Glyoxylate Degredation: 1, 2
- Aromatic Acid Breakdown: 1, 1
- NAD Metabolism: 1, 2
- Vitamins and Cofactor Biosynthesis: 1, 1
- Starch metabolism: 1, 1
- Raffinose Metabolism: 1, 1
- Nucleotides: 1, 1
- Glycogen and sucrose metabolism: 1, 1
- Alanine, aspartate and glutamate metabolism: 1, 1
- Oxidoreduction of electron transfer metabolites: 1, 1
- FUM transport: 1, 1
- Lipopolysaccharide biosynthesis: 1, 1
- Cofactor and Prosthetic Group Metabolism: 1, 3
- Thiamine metabolism: 1, 2
- Aminosugar metabolism: 1, 1

Biomass reaction Biomass reaction: 0.000215957 10-Formyltetrahydrofolate + 0.497466 L-Alanine + 0.000215957 S-Adenosyl-L-methionine + 0.286451 L-Arginine + 0.233442 L-Asparagine + 0.233442 L-Aspartate + 52.4155 ATP + 0.00504062 Calcium + 0.00504062 Chloride + 0.000557809 Coenzyme A + 9.68419e-05 Co2+ + 0.129292 CTP + 0.000686609 Cu2+ + 0.0886878 L-Cysteine + 0.0253397 DATP + 0.0261638 DCTP + 0.0261638 DGTP + 0.0253397 DTTP + 0.000215957 Flavin adenine dinucleotide oxidized + 0.00650293 Fe2+ + 0.00756142 Fe3+ + 0.254849 L-Glutamine + 0.254849 L-Glutamate + 0.59329 Glycine + 0.208303 GTP + 47.0666 H2O + 0.0917461 L-Histidine + 0.281354 L-Isoleucine + 0.189029 Potassium + 0.436303 L-Leucine + 0.332324 L-Lysine + 0.148832 L-Methionine + 0.00840103 Magnesium + 0.000215957 5,10-Methylenetetrahydrofolate + 0.000669178 Mn2+ + 9.68419e-05 Menaquinol 8 + 0.00177318 Nicotinamide adenine dinucleotide + 0.000432883 Nicotinamide adenine dinucleotide phosphate + 0.179414 L-Phenylalanine + 0.214074 L-Proline + 0.000215957 Pyridoxal 5'-phosphate + 0.000215957 Riboflavin + 0.208977 L-Serine + 0.004201 Sulfate + 0.000215957 5,6,7,8-Tetrahydrofolate + 0.000215957 Thiamine diphosphate + 0.245675 L-Threonine + 0.0550478 L-Tryptophan + 0.133541 L-Tyrosine + 0.0968419 Undecaprenyl-diphospho-N-acetylmuramoyl-(N-acetylglucosamine)-L-ala-D-glu-meso-2,6-diaminopimeloyl-D-ala-D-ala + 0.139553 UTP + 0.409798 L-Valine + 0.000330231 Zinc => 52.2462 ADP + 52.2462 H+ + 52.242 Phosphate + 0.749462 Diphosphate